MapMan bin: Protein homeostasis > ubiquitin-proteasome system > ubiquitin-fold protein conjugation > ubiquitin conjugation (ubiquitylation) > ubiquitin-ligase E3 activities > U-Box E3 ligase activities > bifunctional co-chaperone and E3 ubiquitin ligase (CHIP)
Species: Secale cereale
Database: MapMan bin assignment (PLAZA 5.0)
Identifier: 19.2.2.1.4.2.3
Parent bin: Protein homeostasis > ubiquitin-proteasome system > ubiquitin-fold protein conjugation > ubiquitin conjugation (ubiquitylation) > ubiquitin-ligase E3 activities > U-Box E3 ligase activities

Genes assigned to this bin (4):
- GWHGASIY000199
- GWHGASIY026243
- GWHGASIY039537
- GWHGASIY041446
